DNA damage response > nucleotide excision repair (NER) > transcription-coupled nucleotide excision repair (TC-NER) > DNA repair protein (CSA)
Populus trichocarpa, MapMan bin assignment (PLAZA 5.0)

Identifier: 14.6.2.1
Parent bin: DNA damage response > nucleotide excision repair (NER) > transcription-coupled nucleotide excision repair (TC-NER)

Genes assigned to this bin (1):
- LOC7497327 (WD repeat-containing protein ATCSA-1)
